Protein homeostasis > ubiquitin-proteasome system > ubiquitin-fold protein conjugation > ubiquitin conjugation (ubiquitylation) > ubiquitin-ligase E3 activities > RING-domain E3 ligase activities > E3 ubiquitin ligase (PIR)
Punica granatum, MapMan bin assignment (PLAZA 5.0)

Identifier: 19.2.2.1.4.3.7
Parent bin: Protein homeostasis > ubiquitin-proteasome system > ubiquitin-fold protein conjugation > ubiquitin conjugation (ubiquitylation) > ubiquitin-ligase E3 activities > RING-domain E3 ligase activities

Genes assigned to this bin (2):
- PGR031G0600
- PGR031G1014
